Organism: Rodentibacter heylii G1, genome GCF_010587025.1 (Gammaproteobacteria); 10 of 18 orthologous groups of one pathway present.

- Pgi, Glucose-6-phosphate isomerase (COG0166; EC 5.3.1.9): FEE42_RS00800 (WP_164027464.1, 549 aa)
  alpha-D-glucose 6-phosphate = beta-D-fructose 6-phosphate
- PfkA, 6-phosphofructokinase, ATP- or PPi-dependent (COG0205; EC 2.7.1.11;EC 2.7.1.90): FEE42_RS10785 (WP_059367579.1, 321 aa)
  beta-D-fructose 6-phosphate + ATP = beta-D-fructose 1,6-bisphosphate + ADP + H(+); beta-D-fructose 6-phosphate + diphosphate = beta-D-fructose 1,6-bisphosphate + phosphate + H(+)
- RbsK, 6-phosphofructokinase, ribokinase family (COG0524; EC 2.7.1.11): FEE42_RS00595 (WP_164027448.1, 308 aa), FEE42_RS08300 (WP_164028176.1, 305 aa), FEE42_RS08850 (WP_059368544.1, 306 aa), FEE42_RS09935 (WP_164028400.1, 636 aa), FEE42_RS11770 (WP_164028708.1, 314 aa)
  beta-D-fructose 6-phosphate + ATP = beta-D-fructose 1,6-bisphosphate + ADP + H(+)
- Fba, Fructose bisphosphate aldolase, class II (COG0191; EC 4.1.2.13): FEE42_RS09325 (WP_164028325.1, 358 aa)
  beta-D-fructose 1,6-bisphosphate = D-glyceraldehyde 3-phosphate + dihydroxyacetone phosphate
- TpiA, Triosephosphate isomerase (COG0149; EC 5.3.1.1): FEE42_RS08780 (WP_059368554.1, 255 aa)
  D-glyceraldehyde 3-phosphate = dihydroxyacetone phosphate
- GapA, Glyceraldehyde-3-phosphate dehydrogenase (COG0057; EC 1.2.1.12): FEE42_RS05470 (WP_077434133.1, 339 aa)
  D-glyceraldehyde 3-phosphate + phosphate + NAD(+) = (2R)-3-phospho-glyceroyl phosphate + NADH + H(+)
- Pgk, 3-phosphoglycerate kinase (COG0126; EC 2.7.2.3): FEE42_RS09320 (WP_059368358.1, 387 aa)
  (2R)-3-phosphoglycerate + ATP = (2R)-3-phospho-glyceroyl phosphate + ADP
- GpmA, Phosphoglycerate mutase, BPG-dependent (COG0588; EC 5.4.2.11): FEE42_RS06685 (WP_136123020.1, 227 aa)
  (2R)-2-phosphoglycerate = (2R)-3-phosphoglycerate
- Eno, Enolase (COG0148; EC 4.2.1.11): FEE42_RS09275 (WP_164028317.1, 436 aa)
  (2R)-2-phosphoglycerate = phosphoenolpyruvate + H2O
- PykF, Pyruvate kinase (COG0469; EC 2.7.1.40): FEE42_RS00785 (WP_059365315.1, 478 aa)
  pyruvate + ATP = phosphoenolpyruvate + ADP + H(+)
Not found in this genome: Glk (COG0837), Hxk (COG5026), OxdD (COG2140), Pfk2 (COG4809), Fba1 (COG3588), FbaB (COG1830), GpmI (COG0696), ApgM (COG3635)

Pathway or system: Glycolysis.
